Organism: Candidatus Enterococcus testudinis. Proteins placed by automatic annotation (unreviewed entries).

Other members. Genes: A5886_002718 (A0A242A9A6), A5886_002720 (A0A242A9Q8)

Pathway: isopentenyl diphosphate biosynthesis via mevalonate pathway (isoprenoid biosynthesis) in Candidatus Enterococcus testudinis.
